AGORA2 Enterococcus raffinosus ATCC 49464: Squalene and cholesterol synthesis
Organism: Enterococcus raffinosus ATCC 49464
5 reactions and 5 genes.

1. Hydroxymethylglutaryl CoA synthase, EC 2.3.3.10
   CoA + H+ + Hydroxymethylglutaryl-CoA <=> Acetoacetyl-CoA + Acetyl-CoA + H2O  (cytosol)
   Genes: UAK_RS15915

2. Mevalonate Kinase (ATP) Cytosol
   ATP + (R)-mevalonate => (R)-5-phosphonatomevalonate(3-) + ADP + H+  (cytosol)
   Genes: UAK_RS19400

3. Phosphomevalonate Kinase, Cytosol
   (R)-5-phosphonatomevalonate(3-) + ATP => (R)-5-Diphosphomevalonate + ADP  (cytosol)
   Genes: UAK_RS19410

4. Diphosphomevalonate Decarboxylase, Cytosol
   (R)-5-Diphosphomevalonate + ATP => ADP + CO2 + Isopentenyl diphosphate + phosphate  (cytosol)
   Genes: UAK_RS19405

5. Isopentenyl-Diphosphate D-Isomerase, EC 5.3.3.2
   Isopentenyl diphosphate <=> Dimethylallyl diphosphate  (cytosol)
   Genes: UAK_RS19415